Lipoic acid metabolism - Candidatus Erwinia haradaeae
KEGG pathway ehd00785
Organism: Candidatus Erwinia haradaeae (Prokaryotes > Bacteria > Enterobacteria > Erwinia)
Genes are placed on KEGG's reference pathway by orthology. The organism may not use every step.
Class: Metabolism > Metabolism of cofactors and vitamins

## Pyruvate oxidation, pyruvate => acetyl-CoA (module M00307, complete in this genome)
(1) Pyruvate + Thiamin diphosphate => 2-(alpha-Hydroxyethyl)thiamine diphosphate. Pyruvate + Thiamin diphosphate <=> 2-(alpha-Hydroxyethyl)thiamine diphosphate + CO2 (R00014, EC 1.2.4.1). Catalysed by pyruvate dehydrogenase E1 component: aceE (ERCIPSTX3056_308).
(2) 2-(alpha-Hydroxyethyl)thiamine diphosphate + Enzyme N6-(lipoyl)lysine <=> [Dihydrolipoyllysine-residue acetyltransferase] S-acetyldihydrolipoyllysine + Thiamin diphosphate (R03270, EC 1.2.4.1). Catalysed by pyruvate dehydrogenase E1 component: aceE.
(3) [Dihydrolipoyllysine-residue acetyltransferase] S-acetyldihydrolipoyllysine => Acetyl-CoA + Enzyme N6-(dihydrolipoyl)lysine. Acetyl-CoA + Enzyme N6-(dihydrolipoyl)lysine <=> CoA + [Dihydrolipoyllysine-residue acetyltransferase] S-acetyldihydrolipoyllysine (R02569, EC 2.3.1.12). Catalysed by pyruvate dehydrogenase E2 component (dihydrolipoyllysine-residue acetyltransferase): aceF (ERCIPSTX3056_307).
- Alternative to steps 1-3: Pyruvate => Acetyl-CoA. Pyruvate + CoA + NAD+ <=> Acetyl-CoA + CO2 + NADH + H+ (R00209, EC 1.2.1.104). Catalysed by pyruvate dehydrogenase E1 component: aceE; dihydrolipoyl dehydrogenase: lpdA (ERCIPSTX3056_306); pyruvate dehydrogenase E2 component (dihydrolipoyllysine-residue acetyltransferase): aceF.
(4) Enzyme N6-(dihydrolipoyl)lysine <=> Enzyme N6-(lipoyl)lysine. Enzyme N6-(dihydrolipoyl)lysine + NAD+ <=> Enzyme N6-(lipoyl)lysine + NADH + H+ (R07618, EC 1.8.1.4). Catalysed by dihydrolipoyl dehydrogenase: lpdA.

## Lipoic acid biosynthesis, plants and bacteria, octanoyl-ACP => dihydrolipoyl-E2/H (module M00881, complete in this genome)
(1) Octanoyl-[acp] => [Lipoyl-carrier protein E2]-N6-octanoyl-L-lysine. Octanoyl-[acp] + Lipoyl-carrier protein E2 <=> [Lipoyl-carrier protein E2]-N6-octanoyl-L-lysine + Acyl-carrier protein (R12427, EC 2.3.1.181). Catalysed by lipoyl(octanoyl) transferase: lipB (ERCIPSTX3056_351).
(2) [Lipoyl-carrier protein E2]-N6-octanoyl-L-lysine => Enzyme N6-(dihydrolipoyl)lysine. [Lipoyl-carrier protein E2]-N6-octanoyl-L-lysine + [Fe-S] cluster scaffold protein carrying a [4Fe-4S]2+ cluster + 2 S-Adenosyl-L-methionine + 2 Reduced [2Fe-2S] ferredoxin + 8 H+ <=> Enzyme N6-(dihydrolipoyl)lysine + [Fe-S] cluster scaffold protein + 2 Hydrogen sulfide + 4 Fe2+ + 2 L-Methionine + 2 5'-Deoxyadenosine + 2 Oxidized [2Fe-2S] ferredoxin (R12423, EC 2.8.1.8). Catalysed by lipoyl synthase: lipA (ERCIPSTX3056_350).
(3) From the substrate of step 1: Octanoyl-[acp] => [Glycine cleavage system H]-N6-octanoyl-L-lysine. Octanoyl-[acp] + Glycine cleavage system H <=> [Glycine cleavage system H]-N6-octanoyl-L-lysine + Acyl-carrier protein (R12428, EC 2.3.1.181). Catalysed by lipoyl(octanoyl) transferase: lipB.
(4) [Glycine cleavage system H]-N6-octanoyl-L-lysine => Dihydrolipoylprotein. [Glycine cleavage system H]-N6-octanoyl-L-lysine + [Fe-S] cluster scaffold protein carrying a [4Fe-4S]2+ cluster + 2 S-Adenosyl-L-methionine + 2 Reduced [2Fe-2S] ferredoxin + 8 H+ <=> Dihydrolipoylprotein + [Fe-S] cluster scaffold protein + 2 Hydrogen sulfide + 4 Fe2+ + 2 L-Methionine + 2 5'-Deoxyadenosine + 2 Oxidized [2Fe-2S] ferredoxin (R12424, EC 2.8.1.8). Catalysed by lipoyl synthase: lipA.

## Further reactions
- Dihydrolipoylprotein <=> Lipoylprotein. Dihydrolipoylprotein + NAD+ <=> Lipoylprotein + NADH + H+ (R03815, EC 1.8.1.4). Catalysed by dihydrolipoyl dehydrogenase: lpdA.
- 2-Oxoglutarate + Thiamin diphosphate => 3-Carboxy-1-hydroxypropyl-ThPP. 2-Oxoglutarate + Thiamin diphosphate <=> 3-Carboxy-1-hydroxypropyl-ThPP + CO2 (R00621, EC 1.2.4.2). Catalysed by 2-oxoglutarate dehydrogenase E1 component: sucA (ERCIPSTX3056_656).
- 3-Carboxy-1-hydroxypropyl-ThPP + Enzyme N6-(lipoyl)lysine <=> [Dihydrolipoyllysine-residue succinyltransferase] S-succinyldihydrolipoyllysine + Thiamin diphosphate (R03316, EC 1.2.4.2). Catalysed by 2-oxoglutarate dehydrogenase E1 component: sucA.
- [Dihydrolipoyllysine-residue succinyltransferase] S-glutaryldihydrolipoyllysine => Enzyme N6-(dihydrolipoyl)lysine + Glutaryl-CoA. Glutaryl-CoA + Enzyme N6-(dihydrolipoyl)lysine <=> CoA + [Dihydrolipoyllysine-residue succinyltransferase] S-glutaryldihydrolipoyllysine (R02571, EC 2.3.1.61). Catalysed by 2-oxoglutarate dehydrogenase E2 component (dihydrolipoamide succinyltransferase): sucB (ERCIPSTX3056_657).
- [Dihydrolipoyllysine-residue succinyltransferase] S-succinyldihydrolipoyllysine => Succinyl-CoA + Enzyme N6-(dihydrolipoyl)lysine. Succinyl-CoA + Enzyme N6-(dihydrolipoyl)lysine <=> CoA + [Dihydrolipoyllysine-residue succinyltransferase] S-succinyldihydrolipoyllysine (R02570, EC 2.3.1.61). Catalysed by 2-oxoglutarate dehydrogenase E2 component (dihydrolipoamide succinyltransferase): sucB.

## Modules complete in this genome
- Pyruvate oxidation, pyruvate => acetyl-CoA (M00307)
- Lipoic acid biosynthesis, plants and bacteria, octanoyl-ACP => dihydrolipoyl-E2/H (M00881)
